A KEGG organism pathway
Organism: Thauera chlorobenzoica (Prokaryotes > Bacteria > Betaproteobacteria > Thauera)
The steps and any description are KEGG's general ones. This genome's genes are matched to them by orthology.

[Reaction sequence 1]
Step 1: L-Glutamate => L-Glutamyl 5-phosphate. ATP + L-Glutamate <=> ADP + L-Glutamyl 5-phosphate (R00239, EC 2.7.2.11). Catalysed by glutamate 5-kinase: Tchl_1861.
Step 2: L-Glutamyl 5-phosphate => L-Glutamate 5-semialdehyde. L-Glutamate 5-semialdehyde + Orthophosphate + NADP+ <=> L-Glutamyl 5-phosphate + NADPH + H+ (R03313, EC 1.2.1.41). Catalysed by glutamate-5-semialdehyde dehydrogenase: Tchl_2011.
Step 3: L-Glutamate 5-semialdehyde <=> (S)-1-Pyrroline-5-carboxylate. L-Glutamate 5-semialdehyde <=> (S)-1-Pyrroline-5-carboxylate + H2O (R03314). Non-enzymatic.
Step 4: (S)-1-Pyrroline-5-carboxylate <=> L-Proline. L-Proline + NADP+ <=> (S)-1-Pyrroline-5-carboxylate + NADPH + H+ (R01251, EC 1.5.1.2). Catalysed by pyrroline-5-carboxylate reductase: Tchl_0495.

[Reaction sequence 2]
Step 1: L-Proline => (S)-1-Pyrroline-5-carboxylate. L-Proline + Quinone <=> (S)-1-Pyrroline-5-carboxylate + Hydroquinone (R01253, EC 1.5.5.2). Catalysed by RHH-type transcriptional regulator, proline utilization regulon repressor / proline dehydrogenase / delta 1-pyrroline-5-carboxylate dehydrogenase: Tchl_1344.
Step 2: (S)-1-Pyrroline-5-carboxylate <=> L-Glutamate 5-semialdehyde. L-Glutamate 5-semialdehyde <=> (S)-1-Pyrroline-5-carboxylate + H2O (R03314). Non-enzymatic.
Step 3: L-Glutamate 5-semialdehyde => L-Glutamate. L-Glutamate 5-semialdehyde + NADP+ + H2O <=> L-Glutamate + NADPH + H+ (R13148, EC 1.2.1.88). Catalysed by RHH-type transcriptional regulator, proline utilization regulon repressor / proline dehydrogenase / delta 1-pyrroline-5-carboxylate dehydrogenase: Tchl_1344.

[Reaction sequence 3]
Step 1: L-Ornithine <=> L-Glutamate 5-semialdehyde. L-Ornithine + 2-Oxoglutarate <=> L-Glutamate 5-semialdehyde + L-Glutamate (R00667, EC 2.6.1.13). Catalysed by ornithine--oxo-acid transaminase: Tchl_1542.
Step 2: L-Glutamate 5-semialdehyde <=> (S)-1-Pyrroline-5-carboxylate. L-Glutamate 5-semialdehyde <=> (S)-1-Pyrroline-5-carboxylate + H2O (R03314). Non-enzymatic.
Step 3: (S)-1-Pyrroline-5-carboxylate <=> L-Proline. L-Proline + NAD+ <=> (S)-1-Pyrroline-5-carboxylate + NADH + H+ (R01248, EC 1.5.1.2). Catalysed by pyrroline-5-carboxylate reductase: Tchl_0495. Alternatively: Reaction R01251 (Tchl_0495), as in step 4 of reaction sequence 1.
Step 4: L-Proline => (S)-1-Pyrroline-5-carboxylate. Reaction R01253 (Tchl_1344), as in step 1 of reaction sequence 2.

[Reaction sequence 4 (genes listed for only part of it)]
Step 1: L-Arginine => Agmatine. L-Arginine <=> Agmatine + CO2 (R00566, EC 4.1.1.19). Catalysed by arginine decarboxylase: Tchl_1844.
Step 2: Agmatine => Putrescine. Reaction R01157. No gene is listed for this step.
Step 3: New starting compound: S-Adenosyl-L-methionine => S-Adenosylmethioninamine. S-Adenosyl-L-methionine + H+ <=> S-Adenosylmethioninamine + CO2 (R00178, EC 4.1.1.50). Catalysed by S-adenosylmethionine decarboxylase: Tchl_3455.
Step 4: S-Adenosylmethioninamine + Putrescine => Spermidine. S-Adenosylmethioninamine + Putrescine <=> 5'-Methylthioadenosine + Spermidine (R01920, EC 2.5.1.16). Catalysed by spermidine synthase: Tchl_2800, Tchl_3454, Tchl_3014.

[Further reactions]
- N-Methylhydantoin <=> N-Carbamoylsarcosine. ATP + N-Methylhydantoin + 2 H2O <=> ADP + Orthophosphate + N-Carbamoylsarcosine (R03187, EC 3.5.2.14). Catalysed by N-methylhydantoinase A: Tchl_1909; N-methylhydantoinase B: Tchl_1908.
- L-Glutamate 5-semialdehyde => L-Glutamate. L-Glutamate 5-semialdehyde + NAD+ + H2O <=> L-Glutamate + NADH + H+ (R00245, EC 1.2.1.88). Catalysed by RHH-type transcriptional regulator, proline utilization regulon repressor / proline dehydrogenase / delta 1-pyrroline-5-carboxylate dehydrogenase: Tchl_1344.
- (S)-1-Pyrroline-5-carboxylate => L-Glutamate. (S)-1-Pyrroline-5-carboxylate + NAD+ + 2 H2O <=> L-Glutamate + NADH + H+ (R00707, EC 1.2.1.88). Catalysed by RHH-type transcriptional regulator, proline utilization regulon repressor / proline dehydrogenase / delta 1-pyrroline-5-carboxylate dehydrogenase: Tchl_1344.
- L-1-Pyrroline-3-hydroxy-5-carboxylate => Hydroxyproline. Hydroxyproline + NAD+ <=> L-1-Pyrroline-3-hydroxy-5-carboxylate + NADH + H+ (R03291, EC 1.5.1.2). Catalysed by pyrroline-5-carboxylate reductase: Tchl_0495.
- L-1-Pyrroline-3-hydroxy-5-carboxylate => Hydroxyproline. Hydroxyproline + NADP+ <=> L-1-Pyrroline-3-hydroxy-5-carboxylate + NADPH + H+ (R03293, EC 1.5.1.2). Catalysed by pyrroline-5-carboxylate reductase: Tchl_0495.
- L-4-Hydroxyglutamate semialdehyde => L-erythro-4-Hydroxyglutamate. L-erythro-4-Hydroxyglutamate + NADH + H+ <=> L-4-Hydroxyglutamate semialdehyde + NAD+ + H2O (R05051, EC 1.2.1.88). Catalysed by RHH-type transcriptional regulator, proline utilization regulon repressor / proline dehydrogenase / delta 1-pyrroline-5-carboxylate dehydrogenase: Tchl_1344.
- L-erythro-4-Hydroxyglutamate => (4R)-4-Hydroxy-2-oxoglutarate. D-Aspartate + (4R)-4-Hydroxy-2-oxoglutarate <=> Oxaloacetate + L-erythro-4-Hydroxyglutamate (R05053, EC 2.6.1.21). Catalysed by D-alanine transaminase: Tchl_0151.
- L-1-Pyrroline-3-hydroxy-5-carboxylate => L-erythro-4-Hydroxyglutamate. L-1-Pyrroline-3-hydroxy-5-carboxylate + NAD+ + 2 H2O <=> L-erythro-4-Hydroxyglutamate + NADH + H+ (R04444, EC 1.2.1.88). Catalysed by RHH-type transcriptional regulator, proline utilization regulon repressor / proline dehydrogenase / delta 1-pyrroline-5-carboxylate dehydrogenase: Tchl_1344.
- L-1-Pyrroline-3-hydroxy-5-carboxylate => L-erythro-4-Hydroxyglutamate. L-1-Pyrroline-3-hydroxy-5-carboxylate + NADP+ + 2 H2O <=> L-erythro-4-Hydroxyglutamate + NADPH + H+ (R04445, EC 1.2.1.88). Catalysed by RHH-type transcriptional regulator, proline utilization regulon repressor / proline dehydrogenase / delta 1-pyrroline-5-carboxylate dehydrogenase: Tchl_1344.

[Compounds on the reference map, across all species]
Peptide; S-Adenosyl-L-methionine; Pyruvate; L-Glutamate; Glyoxylate; L-Arginine; L-Ornithine; Urea; Putrescine; L-Proline; Agmatine; Sarcosine; p-Coumaroyl-CoA; Creatine; Spermidine; 4-Aminobutanoate; Feruloyl-CoA; 5-Aminopentanoate; N-Carbamoylputrescine; L-Aspartate 4-semialdehyde; Nitric oxide; 4-Aminobutyraldehyde; Guanidinoacetate; Spermine; D-Proline; Creatinine; Homocarnosine; 1,3-Diaminopropane; 4-Guanidinobutanoate; N-Carbamoylsarcosine; 5-Amino-2-oxopentanoic acid; S-Adenosylmethioninamine; Hydroxyproline; L-Glutamate 5-semialdehyde; N-Acetyl-L-glutamate 5-semialdehyde; Nopaline; Phosphocreatine; N-Methylhydantoin; 4-Guanidinobutanal; N-Acetylputrescine; 4-Acetamidobutanoate; 4-Guanidinobutanamide; Phosphoguanidinoacetate; L-Glutamyl 5-phosphate; N2-Succinyl-L-arginine; Norspermidine; N2-Succinyl-L-ornithine; 1-Pyrroline-2-carboxylate; 5-Guanidino-2-oxopentanoate; (S)-1-Pyrroline-5-carboxylate; Octopine; L-1-Pyrroline-3-hydroxy-5-carboxylate; trans-3-Hydroxy-L-proline; N-Succinyl-L-glutamate; N-Succinyl-L-glutamate 5-semialdehyde; N(omega)-Hydroxyarginine; N4-Acetylaminobutanal; L-4-Hydroxyglutamate semialdehyde; L-Arginine phosphate; (4R)-4-Hydroxy-2-oxoglutarate; L-erythro-4-Hydroxyglutamate; Feruloylputrescine; gamma-L-Glutamylputrescine; gamma-Glutamyl-gamma-aminobutyraldehyde; 4-(L-gamma-Glutamylamino)butanoate; Carboxyspermidine; Carboxynorspermidine; p-Coumaroylputrescine; cis-3-Hydroxy-L-proline; N1-(3-Aminopropyl)agmatine; N1-[(S)-3-amino-3-carboxypropyl]agmatine

The pathway described above: Arginine and proline metabolism - Thauera chlorobenzoica
KEGG pathway tcl00330
Class: Metabolism > Amino acid metabolism

[Modules complete in this genome]
- Proline biosynthesis, glutamate => proline (M00015)
- Proline degradation, proline => glutamate (M00970)

[Related pathways]
- Citrate cycle (TCA cycle); Arginine biosynthesis; Alanine, aspartate and glutamate metabolism; Glycine, serine and threonine metabolism; Cysteine and methionine metabolism; Lysine degradation; beta-Alanine metabolism; D-Amino acid metabolism; Glutathione metabolism; Glyoxylate and dicarboxylate metabolism; Butanoate metabolism; Pantothenate and CoA biosynthesis
